Organism: Panicum hallii
Source: MapMan bin assignment (PLAZA 5.0)

Genes assigned to this bin (1):
- Pahal.8G175600

MapMan bin: Nucleotide metabolism > deoxynucleotides > biosynthesis > thymidylate synthase
Identifier: 6.3.1.2
Parent bin: Nucleotide metabolism > deoxynucleotides > biosynthesis
